5-phospho-alpha-D-ribose 1-diphosphate biosynthesis in Streptomyces jeddahensis

Class: Metabolic intermediate biosynthesis. Proteins placed by automatic annotation (unreviewed entries).

Sub-pathway: 5-phospho-alpha-D-ribose 1-diphosphate from D-ribose 5-phosphate (route I)
Step 1 of 1: ribose-phosphate diphosphokinase (EC 2.7.6.1). Genes: prs_1 (STSP_25740, A0A177HTC4)
  D-ribose 5-phosphate + ATP = 5-phospho-alpha-D-ribose 1-diphosphate + AMP + H(+) [RHEA:15609]
